Tra2b
Organism: Mus musculus (translated from human by orthology)
Identifier: P62996
Protein name: Transformer-2 protein homolog beta

Regulation collected from pathway and interaction resources:
- Myc (Myc proto-oncogene protein) activates Tra2b [SPIKE; PMID 17093053]
- Ar (Androgen receptor) regulates transcription of Tra2b [HTRIdb; PMID 20610535]
- Foxp3 (Forkhead box protein P3) regulates transcription of Tra2b [HTRIdb; PMID 20554955]
- Hnrnpa1 induces transcription of Tra2b [SIGNOR; PMID 31311954]
- Binding partners, no direction known: Clk3 [HINT, HuRI, IntAct; PMID 32707033, 33961781, 32296183]; Ivns1abp [HPRD, SPIKE; PMID 16169070]; Lum [HPRD, SPIKE; PMID 16169070]; Rbmx [HINT, HPRD, HuRI, IntAct, Lit-BM-17; PMID 10749975, 12165565, 21399644, 22365833, 32296183]; Rnps1 [HINT, HPRD, Lit-BM-17, SPIKE; PMID 14729963, 17353931, 17145710]; Srpk2 [HINT, HuRI, InnateDB, IntAct; PMID 23602568, 32707033, 32296183]; Srsf4 [HuRI, IntAct; PMID 22365833, 32296183]; Srsf9 [BioGRID, HINT, HPRD, HuRI; PMID 11875052, 21399644]; Tnpo3 [HINT, HPRD; PMID 10713112, 35271311]; Ythdc1 [HPRD, HuRI, IntAct; PMID 9473574, 21988832, 32296183]; Ywhag [DOMINO, HINT, HPRD, IntAct, SPIKE; PMID 15324660, 17353931, 17145710]; Ywhaz [DOMINO, HINT, HPRD, SPIKE; PMID 15324660, 17353931, 17145710]